A KEGG organism pathway
Organism: Aspergillus oryzae (Eukaryotes > Fungi > Ascomycetes > Eurotiomycetes)
Genes are placed on KEGG's reference pathway by orthology. The organism may not use every step.

[Genes]
* unnamed protein product (AO090023000802): vesicle coat protein clathrin, heavy chain [K04646]
* unnamed protein product (AO090206000061): vesicle coat complex AP-2, alpha subunit [K11824]
* unnamed protein product (AO090011000604): vesicle coat complex AP-1/AP-2/AP-4, beta subunit [K11825]
* unnamed protein product (AO090701000704): adaptor complexes medium subunit family [K11826]
* AO090673000002: uncharacterized protein [K12396]
* unnamed protein product (AO090026000703): vesicle coat complex AP-3, beta subunit [K12397]
* unnamed protein product (AO090009000223): predicted protein [K12398]
* unnamed protein product (AO090003000425): clathrin adaptor complex, small subunit [K12399]
* unnamed protein product (AO090009000361): cation-independent mannose-6-phosphate receptor CI-MPR [K10089]
* unnamed protein product (AO090009000481): vesicle coat complex AP-1, gamma subunit [K12391]
* unnamed protein product (AO090005001357): vesicle coat complex AP-1/AP-2/AP-4, beta subunit [K12392]
* unnamed protein product (AO090020000601): adaptor complexes medium subunit family [K12393]
* unnamed protein product (AO090001000466): cytosolic sorting protein GGA2/TOM1 [K12404]
* unnamed protein product (AO090012000925): membrane coat complex Retromer, subunit VPS29/PEP11 [K18467]
* unnamed protein product (AO090003000586): membrane coat complex Retromer, subunit VPS35 [K18468]
* unnamed protein product (AO090003001001): membrane coat complex Retromer, subunit VPS26 [K18466]
* unnamed protein product (AO090120000329): Ras-related GTPase [K07897; EC 3.6.5.2]
* unnamed protein product (AO090102000349): vacuolar H+-ATPase V1 sector, subunit A [K02145; EC 7.1.2.2]
* unnamed protein product (AO090026000283): vacuolar H+-ATPase V1 sector, subunit B [K02147]
* unnamed protein product (AO090038000334): vacuolar H+-ATPase V1 sector, subunit C [K02148]
* unnamed protein product (AO090120000313): vacuolar H+-ATPase V1 sector, subunit D [K02149]
* unnamed protein product (AO090120000091): vacuolar H+-ATPase V1 sector, subunit E [K02150]
* unnamed protein product (AO090026000517): vacuolar H+-ATPase V1 sector, subunit F [K02151]
* unnamed protein product (AO090038000579): predicted protein [K02152]
* unnamed protein product (AO090038000352): vacuolar H+-ATPase V1 sector, subunit H [K02144]
* unnamed protein product (AO090003001090): vacuolar H+-ATPase V0 sector, subunit a [K02154]
* unnamed protein product (AO090012000274): vacuolar H+-ATPase V0 sector, subunit c'' [K03661]
* unnamed protein product (AO090005000730): vacuolar H+-ATPase V0 sector, subunits c/c' [K02155]
* unnamed protein product (AO090102000454): vacuolar H+-ATPase V0 sector, subunits c/c' [K02155]
* unnamed protein product (AO090120000206): vacuolar H+-ATPase V0 sector, subunits c/c' [K02155]
* unnamed protein product (AO090012000797): vacuolar H+-ATPase V0 sector, subunit d [K02146]
* unnamed protein product (AO090012000508): RAVE (regulator of V-ATPase assembly) complex subunit RAV1/DMX protein, WD repeat superfamily [K24155]
* unnamed protein product (AO090023000485): synaptobrevin/VAMP-like protein [K08515]
* unnamed protein product (AO090003000097): GTP-binding ADP-ribosylation factor-like protein [K07955]
* unnamed protein product (AO090023000240): vacuolar assembly/sorting protein PEP5/VPS11 [K20179]
* unnamed protein product (AO090113000006): vacuolar assembly/sorting protein VPS16 [K20180]
* unnamed protein product (AO090009000607): vacuolar sorting protein PEP3/VPS18 [K20181]
* unnamed protein product (AO090026000225): vacuolar sorting protein VPS33/slp1 (Sec1 family) [K20182]
* unnamed protein product (AO090005000443): vacuolar assembly/sorting proteins VPS39/VAM6/VPS3 [K20183]
* unnamed protein product (AO090003000675): vacuolar assembly/sorting protein VPS41 [K20184]
* unnamed protein product (AO090011000608): DNA-dependent protein kinase [K07203; EC 2.7.11.1]
* unnamed protein product (AO090026000590): guanine nucleotide binding protein MIP1 [K07204]
* unnamed protein product (AO090012000914): G-protein beta subunit-like protein (contains WD40 repeats) [K08266]
* unnamed protein product (AO090026000226): predicted protein [K11137]
* unnamed protein product (AO090011000797): uncharacterized conserved protein [K20403]
* unnamed protein product (AO090020000594): GTP-binding protein [K16185]
* unnamed protein product (AO090005001061): predicted small GTPase involved in nuclear protein import [K16186]
* unnamed protein product (AO090102000164): putative phosphoinositide phosphatase [K22913; EC 3.1.3.-]
* unnamed protein product (AO090005001555): phosphatidylinositol-4-phosphate 5-kinase and related FYVE finger-containing proteins [K00921; EC 2.7.1.150]
* unnamed protein product (AO090038000467): cholesterol transport protein (Niemann-Pick C disease protein) [K12385]
* unnamed protein product (AO090003001064): vacuolar protein sorting-associated protein [K19525]
* unnamed protein product (AO090038000624): oxysterol-binding protein [K20456]
* unnamed protein product (AO090020000057): oxysterol-binding protein [K20463]
* unnamed protein product (AO090003001233): nucleoside transporter [K15014]
* unnamed protein product (AO090023000795): amino acid transporters [K14209]
* unnamed protein product (AO090701000622): amino acid transporters [K14209]
* unnamed protein product (AO090005000775): cystine transporter Cystinosin [K12386]
* unnamed protein product (AO090012000466): predicted protein [K12386]
* unnamed protein product (AO090103000332): serine carboxypeptidases (lysosomal cathepsin A) [K13289; EC 3.4.16.5]
* unnamed protein product (AO090005001380): predicted protease [K01279; EC 3.4.14.9]
* unnamed protein product (AO090011000235): predicted protein [K01279; EC 3.4.14.9]
* unnamed protein product (AO090023000263): predicted protein [K01279; EC 3.4.14.9]
* unnamed protein product (AO090026000083): predicted protein [K01279; EC 3.4.14.9]
* unnamed protein product (AO090166000084): predicted protease [K01279; EC 3.4.14.9]
* unnamed protein product (AO090010000111): alpha-N-acetylglucosaminidase [K01205; EC 3.2.1.50]
* unnamed protein product (AO090038000009): beta-galactosidase/beta-glucuronidase [K01195; EC 3.2.1.31]
* unnamed protein product (AO090005000639): beta-N-acetylhexosaminidase [K12373; EC 3.2.1.52]
* unnamed protein product (AO090023000131): predicted protein [K12373; EC 3.2.1.52]
* unnamed protein product (AO090701000314): predicted protein [K12373; EC 3.2.1.52]
* unnamed protein product (AO090001000556): predicted beta-mannosidase [K01192; EC 3.2.1.25]
* unnamed protein product (AO090005000740): beta-galactosidase/beta-glucuronidase [K01192; EC 3.2.1.25]
* unnamed protein product (AO090010000208): beta-galactosidase/beta-glucuronidase [K01192; EC 3.2.1.25]
* unnamed protein product (AO090701000355): sulfatases [K01137; EC 3.1.6.14]
* unnamed protein product (AO090020000490): triglyceride lipase-cholesterol esterase [K01052; EC 3.1.1.13]
* unnamed protein product (AO090023000919): acid sphingomyelinase and PHM5 phosphate metabolism protein [K12350; EC 3.1.4.12]
* unnamed protein product (AO090012000721): palmitoyl protein thioesterase [K01074; EC 3.1.2.22]

The pathway described above: Lysosome - Aspergillus oryzae
KEGG pathway aor04142
Class: Cellular Processes > Transport and catabolism
